Protein lipoylation via exogenous pathway in Trichophyton interdigitale MR816

Class: Protein modification. Proteins placed by automatic annotation (unreviewed entries).

Other members. Genes: H109_07152 (A0A059J052)
